# Biotin metabolism - Oscillibacter hominis
KEGG pathway ohi00780
Organism: Oscillibacter hominis (Prokaryotes > Bacteria > Clostridia > Oscillibacter)
Projected from a reference pathway through KEGG orthologs, so not all of it need apply to this organism.
Only part of this genome's gene assignments is listed here.
Class: Metabolism > Metabolism of cofactors and vitamins

[Reactions]
* Malonyl-[acp] methyl ester => 3-Ketoglutaryl-[acp] methyl ester. Malonyl-[acp] methyl ester + Malonyl-[acyl-carrier protein] <=> 3-Ketoglutaryl-[acp] methyl ester + CO2 + Acyl-carrier protein (R10115, EC 2.3.1.179). Catalysed by 3-oxoacyl-[acyl-carrier-protein] synthase II: fabF (H8790_08195).
* 3-Hydroxyglutaryl-[acp] methyl ester => Enoylglutaryl-[acp] methyl ester. 3-Hydroxyglutaryl-[acp] methyl ester <=> Enoylglutaryl-[acp] methyl ester + H2O (R10117, EC 4.2.1.59). Catalysed by 3-hydroxyacyl-[acyl-carrier-protein] dehydratase: fabZ (H8790_08200).
* Glutaryl-[acp] methyl ester => 3-Ketopimeloyl-[acp] methyl ester. Glutaryl-[acp] methyl ester + Malonyl-[acyl-carrier protein] <=> 3-Ketopimeloyl-[acp] methyl ester + CO2 + Acyl-carrier protein (R10119, EC 2.3.1.179). Catalysed by 3-oxoacyl-[acyl-carrier-protein] synthase II: fabF.
* 3-Hydroxypimeloyl-[acp] methyl ester => Enoylpimeloyl-[acp] methyl ester. 3-Hydroxypimeloyl-[acp] methyl ester <=> Enoylpimeloyl-[acp] methyl ester + H2O (R10121, EC 4.2.1.59). Catalysed by 3-hydroxyacyl-[acyl-carrier-protein] dehydratase: fabZ.
